Organism: Salinimicrobium catena. Proteins placed by automatic annotation (unreviewed entries).

Member: 6-carboxytetrahydropterin synthase (EC 4.1.2.50). Genes: SAMN04488034_101556 (A0A1H5IX61), SAMN04488034_105125 (A0A1H5NSD5)
  7,8-dihydroneopterin 3'-triphosphate + H2O = 6-carboxy-5,6,7,8-tetrahydropterin + triphosphate + acetaldehyde + 2 H(+) [RHEA:27966]
Member: 7-carboxy-7-deazaguanine synthase (EC 4.3.99.3). Genes: queE (SAMN04488034_104160, A0A1H5NG05)
  6-carboxy-5,6,7,8-tetrahydropterin + H(+) = 7-carboxy-7-carbaguanine + NH4(+) [RHEA:27974]

Pathway: 7-cyano-7-deazaguanine biosynthesis (purine metabolism) in Salinimicrobium catena.
